Organism: Halobacteroides halobius DSM 5150, genome GCF_000328625.1 (Clostridia); 2 of 9 orthologous groups of one pathway present.

- AarF, Probable protein kinase of UbiI (COG0661): HALHA_RS09070 (WP_015327478.1, 555 aa)
- UbiG, 2-polyprenyl-6-hydroxyphenol methylase (COG2227; EC 2.1.1.222): HALHA_RS00750 (WP_015325892.1, 201 aa), HALHA_RS06205 (WP_015326929.1, 240 aa)
  a 3-(all-trans-polyprenyl)benzene-1,2-diol + S-adenosyl-L-methionine = a 2-methoxy-6-(all-trans-polyprenyl)phenol + S-adenosyl-L-homocysteine + H(+)
Not found in this genome: UbiC (COG3161), UbiA (COG0382), UbiD (COG0043), UbiX (COG0163), UbiH (COG0654), COQ7 (COG2941), COQ4 (COG5031)

Pathway or system: Ubiquinone biosynthesis.
